A KEGG organism pathway
Organism: Constantimarinum furrinae (Prokaryotes > Bacteria > Bacteroidota > Constantimarinum)
Genes are placed on KEGG's reference pathway by orthology. The organism may not use every step.
Only part of this genome's gene assignments is listed here.

[Reactions]
Thiamin monophosphate => Thiamin diphosphate. ATP + Thiamin monophosphate <=> ADP + Thiamin diphosphate (R00617, EC 2.7.4.16). Catalysed by thiamine-monophosphate kinase: ALE3EI_0754.

This pathway is Thiamine metabolism - Constantimarinum furrinae.
KEGG pathway alti00730
Class: Metabolism > Metabolism of cofactors and vitamins
